One subsystem of AGORA2 Thermus scotoductus SA 01, a genome-scale metabolic model of Thermus scotoductus SA 01, version 2.01: 9 reactions and 9 genes.

1. glutamate-1-semialdehyde aminotransferase, EC 5.4.3.8
   L-Glutamate 1-semialdehyde <-> 5-Amino-4-oxopentanoate  (cytosol)
   Genes: TSC_RS06325 or TSC_RS06605
   MetaNetX MNXR2422

2. Porphobilinogen Synthase, EC 4.2.1.24
   2 5-Amino-4-oxopentanoate -> 2 Water + proton + Porphobilinogen  (cytosol)
   Genes: TSC_RS10455
   Rhea 24067; KEGG R00036; MetaNetX MNXR103095

3. Hydroxymethylbilane Synthase, EC 2.5.1.61, 4.3.1.8
   Water + 4 Porphobilinogen -> Hydroxymethylbilane + 4 Ammonium  (cytosol)
   Genes: TSC_RS00590
   Rhea 13188; KEGG R00084; MetaNetX MNXR100658

4. Uroporphyrinogen-Iii Synthase, EC 4.2.1.75
   Hydroxymethylbilane -> Water + Uroporphyrinogen III  (cytosol)
   Genes: TSC_RS10655
   KEGG R03165; MetaNetX MNXR105139

5. Uroporphyrinogen Decarboxylase (Uroporphyrinogen Iii), EC 4.1.1.37
   4 proton + Uroporphyrinogen III -> 4 Carbon dioxide + Coproporphyrinogen III  (cytosol)
   Genes: TSC_RS08440
   KEGG R03197; MetaNetX MNXR105140

6. protoporphyrin hydrolase, EC 1.3.3.4
   3 O2 + 2 Protoporphyrinogen IX -> 6 Water + 2 Protoporphyrin  (cytosol)
   Genes: TSC_RS08450
   MetaNetX MNXR69777

7. Ferrochelatase, Cytosol
   Fe2+ + Protoporphyrin -> 2 proton + Protoheme  (cytosol)
   Genes: TSC_RS08445
   MetaNetX MNXR70157

8. Heme O synthase, EC 2.5.1.-
   Farnesyl diphosphate + Water + Protoheme -> Heme O + Diphosphate  (cytosol)
   Genes: TSC_RS00440
   MetaNetX MNXR83103

9. uroporphyrinogen decarboxylase (uroporphyrinogen I), EC 4.1.1.37
   UroporphyrinogenI + 4 proton -> 4 Carbon dioxide + Coproporphyrinogen I  (cytosol)
   Genes: TSC_RS08440
   MetaNetX MNXR5289

Subsystem: Heme synthesis